MapMan bin: Cellular respiration > tricarboxylic acid cycle > succinate dehydrogenase complex > components > component SDH8
Species: Beta vulgaris subsp. vulgaris
Database: MapMan bin assignment (MapMan store resource 534)
Identifier: 2.3.6.1.8
Parent bin: Cellular respiration > tricarboxylic acid cycle > succinate dehydrogenase complex > components

Genes assigned to this bin (2):
- bv1_003400_cpow
- bv9_217560_rxpw
